One subsystem of EMBL GEMs Alteromonas stellipolaris LMG 21861, a genome-scale metabolic model of Alteromonas stellipolaris LMG 21861: 75 reactions and 7 genes.
The model file names no subsystems; reactions are grouped by the subsystem or pathway that their identifiers have in BiGG, VMH, KEGG or MetaCyc, so a group may be only a fragment of its pathway.

1. 5-Dehydro-D-gluconate transport via diffusion (extracellular to periplasm)
   5-Dehydro-D-gluconate [extracellular space] <=> 5-Dehydro-D-gluconate [periplasm]

2. Acetate transport via diffusion (extracellular to periplasm)
   Acetate [extracellular space] <=> Acetate [periplasm]
   Genes: AVL56_RS18295 or WP_082605053.1

3. Adenine transport via diffusion (extracellular to periplasm)
   Adenine [extracellular space] <=> Adenine [periplasm]

4. L-alanine transport via diffusion (extracellular to periplasm)
   L-Alanine [extracellular space] <=> L-Alanine [periplasm]

5. L-arabinose transport via diffusion (extracellular to periplasm)
   L-Arabinose [extracellular space] <=> L-Arabinose [periplasm]

6. L-asparagine transport via diffusion (extracellular to periplasm)
   L-Asparagine [extracellular space] <=> L-Asparagine [periplasm]

7. Butyrate transport via diffusion (extracellular to periplasm)
   Butyrate (n-C4:0) [extracellular space] <=> Butyrate (n-C4:0) [periplasm]
   Genes: AVL56_RS18295 or WP_082605053.1

8. Calcium (Ca+2) transport via diffusion (extracellular to periplasm), EC 3.6.3.8
   Calcium [extracellular space] <=> Calcium [periplasm]
   Genes: AVL56_RS18295 or WP_082605053.1

9. Cadmium (Cd+2) transport via diffusion (extracellular to periplasm)
   Cadmium [extracellular space] <=> Cadmium [periplasm]
   Genes: AVL56_RS18295 or WP_082605053.1

10. L-Cysteinylglycine transport via diffusion (extracellular to periplasm)
   Cys-Gly [extracellular space] <=> Cys-Gly [periplasm]

11. Chloride (Cl-1) transport via diffusion (extracellular to periplasm)
   Chloride [extracellular space] <=> Chloride [periplasm]
   Genes: AVL56_RS18295 or WP_082605053.1

12. Chloramphenicol transport via diffusion (extracellular to periplasm)
   Chloramphenicol [extracellular space] <=> Chloramphenicol [periplasm]

13. CO2 transport via diffusion (extracellular to periplasm)
   CO2 [extracellular space] <=> CO2 [periplasm]
   Genes: AVL56_RS18295 or WP_082605053.1

14. Cobalt (Co+2) transport via diffusion (extracellular to periplasm)
   Co2+ [extracellular space] <=> Co2+ [periplasm]
   Genes: AVL56_RS18295 or WP_082605053.1

15. Copper (Cu+2) transport via diffusion (extracellular to periplasm)
   Cu2+ [extracellular space] <=> Cu2+ [periplasm]
   Genes: AVL56_RS18295 or WP_082605053.1

16. Copper (Cu+1) transport via diffusion (extracellular to periplasm)
   Cu+ [extracellular space] <=> Cu+ [periplasm]
   Genes: AVL56_RS18295 or WP_082605053.1

17. L-cysteine transport via diffusion (extracellular to periplasm)
   L-Cysteine [extracellular space] <=> L-Cysteine [periplasm]

18. D-arabinose transport via diffusion (extracellular to periplasm)
   D Arabinose [extracellular space] <=> D Arabinose [periplasm]
   Genes: WP_057796422.1

19. Decanoate transport via diffusion (extracellular to periplasm)
   Decanoate (n-C10:0) [extracellular space] <=> Decanoate (n-C10:0) [periplasm]

20. Doxorubicin transport via diffusion (extracellular to periplasm)
   Doxorubicin [extracellular space] <=> Doxorubicin [periplasm]

21. Ethanol transport via diffusion (extracellular to periplasm)
   Ethanol [extracellular space] <=> Ethanol [periplasm]
   Genes: AVL56_RS18295 or WP_082605053.1

22. Iron (II) transport via diffusion (extracellular to periplasm)
   Fe2+ [extracellular space] <=> Fe2+ [periplasm]
   Genes: AVL56_RS18295 or WP_082605053.1

23. Iron (III) transport via diffusion (extracellular to periplasm)
   Fe3+ [extracellular space] <=> Fe3+ [periplasm]
   Genes: AVL56_RS18295 or WP_082605053.1

24. Ferrioxamine E transport via diffusion extracellular to periplasm
   Ferrioxamine-E [extracellular space] <=> Ferrioxamine-E [periplasm]

25. Formate transport via diffusion (extracellular to periplasm)
   Formate [extracellular space] <=> Formate [periplasm]
   Genes: AVL56_RS18295 or WP_082605053.1

26. D-fructose transport via diffusion (extracellular to periplasm)
   D-Fructose [extracellular space] <=> D-Fructose [periplasm]

27. L-fucose transport via diffusion (extracellular to periplasm)
   L-Fucose [extracellular space] <=> L-Fucose [periplasm]

28. Fusidic acid transport via diffusion (extracellular to periplasm)
   Fusidic acid [extracellular space] <=> Fusidic acid [periplasm]

29. Glycero-3-phosphocholine transport via diffusion (extracellular to periplasm)
   Sn-Glycero-3-phosphocholine [extracellular space] <=> Sn-Glycero-3-phosphocholine [periplasm]

30. Glycero-3-phosphoethanolamine transport via diffusion (extracellular to periplasm)
   Sn-Glycero-3-phosphoethanolamine [extracellular space] <=> Sn-Glycero-3-phosphoethanolamine [periplasm]

31. Glycero-3-phospho-1-inositol transport via diffusion (extracellular to periplasm)
   Sn-Glycero-3-phospho-1-inositol [extracellular space] <=> Sn-Glycero-3-phospho-1-inositol [periplasm]

32. D-galactose transport via diffusion (extracellular to periplasm)
   D-Galactose [extracellular space] <=> D-Galactose [periplasm]

33. D-galacturonate transport via diffusion (extracellular to periplasm)
   D-Galacturonate [extracellular space] <=> D-Galacturonate [periplasm]
   Genes: AVL56_RS18295 or WP_082605053.1

34. Glucose transport via diffusion (extracellular to periplasm)
   D-Glucose [extracellular space] <=> D-Glucose [periplasm]
   Genes: WP_082604826.1

35. D-glucuronat transport via diffusion (extracellular to periplasm)
   D-Glucuronate [extracellular space] <=> D-Glucuronate [periplasm]
   Genes: AVL56_RS18295 or WP_082605053.1

36. L-glutamine transport via diffusion (extracellular to periplasm)
   L-Glutamine [extracellular space] <=> L-Glutamine [periplasm]

37. Glycerol transport via diffusion (extracellular to periplasm)
   Glycerol [extracellular space] <=> Glycerol [periplasm]
   Genes: AVL56_RS18295 or WP_082604826.1 or WP_082605053.1

38. Glycine transport via diffusion (extracellular to periplasm)
   Glycine [extracellular space] <=> Glycine [periplasm]

39. H2O transport via diffusion (extracellular to periplasm)
   H2O [extracellular space] <=> H2O [periplasm]
   Genes: pal or AVL56_RS19760 or AVL56_RS18295 or WP_082605053.1 (can also be spontaneous)

40. H2s transport via diffusion (extracellular to periplasm)
   Hydrogen sulfide [extracellular space] <=> Hydrogen sulfide [periplasm]

41. Hydrogen transport via diffusion (extracellular to periplasm)
   H2 [extracellular space] <=> H2 [periplasm]
   Genes: AVL56_RS18295 or WP_082605053.1

42. L-histidine transport via diffusion (extracellular to periplasm)
   L-Histidine [extracellular space] <=> L-Histidine [periplasm]

43. Proton transport via diffusion (extracellular to periplasm)
   H+ [extracellular space] <=> H+ [periplasm]
   Genes: AVL56_RS18295 or WP_082605053.1

44. Hypoxanthine transport via diffusion (extracellular to periplasm)
   Hypoxanthine [extracellular space] <=> Hypoxanthine [periplasm]
   Genes: AVL56_RS18295 or WP_082605053.1

45. L-idonate transport via diffusion (extracellular to periplasm)
   L-Idonate [extracellular space] <=> L-Idonate [periplasm]

46. L-isoleucine transport via diffusion (extracellular to periplasm)
   L-Isoleucine [extracellular space] <=> L-Isoleucine [periplasm]
   Genes: AVL56_RS18295 or WP_082605053.1

47. Potassium transport via diffusion (extracellular to periplasm)
   Potassium [extracellular space] <=> Potassium [periplasm]
   Genes: AVL56_RS18295 or WP_082605053.1

48. L-leucine transport via diffusion (extracellular to periplasm)
   L-Leucine [extracellular space] <=> L-Leucine [periplasm]
   Genes: AVL56_RS18295 or WP_082605053.1

49. L-lysine transport via diffusion (extracellular to periplasm)
   L-Lysine [extracellular space] <=> L-Lysine [periplasm]
   Genes: AVL56_RS18295 or WP_082605053.1

50. Methanol transport via diffusion (extracellular to periplasm)
   Methanol [extracellular space] <=> Methanol [periplasm]
   Genes: AVL56_RS18295 or WP_082605053.1

51. Magnesium (Mg+2) transport via diffusion (extracellular to periplasm)
   Magnesium [extracellular space] <=> Magnesium [periplasm]
   Genes: AVL56_RS18295 or WP_082605053.1

52. Minocycline transport via diffusion (extracellular to periplasm)
   Minocycline [extracellular space] <=> Minocycline [periplasm]

53. Manganese (Mn+2) transport via diffusion (extracellular to periplasm)
   Mn2+ [extracellular space] <=> Mn2+ [periplasm]
   Genes: AVL56_RS18295 or WP_082605053.1

54. Molybdate transport via diffusion (extracellular to periplasm)
   Molybdate [extracellular space] <=> Molybdate [periplasm]
   Genes: AVL56_RS18295 or WP_082605053.1

55. Sodium transport via diffusion (extracellular to periplasm)
   Sodium [extracellular space] <=> Sodium [periplasm]
   Genes: AVL56_RS18295 or WP_082605053.1

56. Ammonia transport via diffusion (extracellular to periplasm)
   Ammonium [extracellular space] <=> Ammonium [periplasm]
   Genes: AVL56_RS18295 or WP_082605053.1 (can also be spontaneous)

57. Nickel transport via diffusion (extracellular to periplasm)
   Nickel [extracellular space] <=> Nickel [periplasm]
   Genes: AVL56_RS18295 or WP_082605053.1

58. Nitrite transport via diffusion (extracellular to periplasm)
   Nitrite [extracellular space] <=> Nitrite [periplasm]
   Genes: AVL56_RS18295 or WP_082605053.1

59. Nitrate transport via diffusion (extracellular to periplasm)
   Nitrate [extracellular space] <=> Nitrate [periplasm]
   Genes: AVL56_RS18295 or WP_082605053.1

60. Octanoate transport via diffusion (extracellular to periplasm)
   Octanoate (n-C8:0) [extracellular space] <=> Octanoate (n-C8:0) [periplasm]

61. Phosphate transport via diffusion (extracellular to periplasm)
   Phosphate [extracellular space] <=> Phosphate [periplasm]
   Genes: AVL56_RS18295 or WP_082605053.1

62. Propionate transport via diffusion
   Propionate (n-C3:0) [extracellular space] <=> Propionate (n-C3:0) [periplasm]
   Genes: AVL56_RS18295 or WP_082605053.1

63. L-Prolinylglycine transport via diffusion (extracellular to periplasm)
   L-Prolinylglycine [extracellular space] <=> L-Prolinylglycine [periplasm]

64. L-proline transport via diffusion (extracellular to periplasm)
   L-Proline [extracellular space] <=> L-Proline [periplasm]

65. Pyruvate transport via diffusion (extracellular to periplasm)
   Pyruvate [extracellular space] <=> Pyruvate [periplasm]
   Genes: AVL56_RS18295 or WP_082605053.1

66. Sulfite transport via diffusion (extracellular to periplasm)
   Sulfite [extracellular space] <=> Sulfite [periplasm]
   Genes: AVL56_RS18295 or WP_082605053.1

67. Sulfate transport via diffusion (extracellular to periplasm)
   Sulfate [extracellular space] <=> Sulfate [periplasm]
   Genes: AVL56_RS18295 or WP_082605053.1

68. Sucrose transport transport via diffusion (extracellular to periplasm)
   Sucrose [extracellular space] <=> Sucrose [periplasm]

69. Sucrose transport via permease
   Sucrose [periplasm] => Sucrose [cytosol]
   Genes: WP_057795970.1

70. Taurine transport via diffusion (extracellular to periplasm)
   Taurine [extracellular space] <=> Taurine [periplasm]
   Genes: AVL56_RS18295 or WP_082605053.1

71. Trehalose transport via diffusion (extracellular to periplasm)
   Trehalose [extracellular space] <=> Trehalose [periplasm]

72. Thiosulfate transport via diffusion (extracellular to periplasm)
   Thiosulfate [extracellular space] <=> Thiosulfate [periplasm]
   Genes: AVL56_RS18295 or WP_082605053.1

73. Tetracycline transport via diffusion (extracellular to periplasm)
   Tetracycline [extracellular space] <=> Tetracycline [periplasm]

74. L-valine transport via diffusion (extracellular to periplasm)
   L-Valine [extracellular space] <=> L-Valine [periplasm]
   Genes: AVL56_RS18295 or WP_082605053.1

75. Zinc (Zn+2) transport via diffusion (extracellular to periplasm)
   Zinc [extracellular space] <=> Zinc [periplasm]
   Genes: AVL56_RS18295 or WP_082605053.1

Genes: AVL56_RS18295, WP_082605053.1, WP_057796422.1, WP_082604826.1, pal, AVL56_RS19760, WP_057795970.1

Subsystem: Transport, Outer Membrane Porin